One subsystem of Path2Models BMID000000140302, a genome-scale metabolic model of Tremblaya princeps (strain PCIT): 1 reaction.
The model assigns no subsystems; reactions are grouped by the KEGG pathway of their KEGG reaction, so a group may be only a fragment of its pathway. Arrows are two-way because the pipeline did not curate directions.

reaction | equation | compartment | EC | gene rule | PMID
acetaldehyde:NAD+ oxidoreductase (CoA-acetylating) | H(+) + NADH(2-) + acetyl-CoA(4-) <=> CoA + acetaldehyde + NAD(+) | intracellular | 1.2.1.10 | - | -

Subsystem: Dioxin degradation